Biotin biosynthesis in Stygiolobus azoricus FC6

Genome GCF_009729035.1 (Crenarchaeota); 2 of 8 orthologous groups present.

- UbiE, Ubiquinone/menaquinone biosynthesis C-methylase UbiE/MenG (COG2226): D1868_RS03835 (WP_156005723.1, 165 aa), D1868_RS05620 (WP_156006373.1, 197 aa), D1868_RS05720 (WP_156006411.1, 202 aa), D1868_RS07295 (WP_156006947.1, 226 aa), D1868_RS09710 (WP_156007688.1, 233 aa)
- BirA2, Biotin-protein ligase (COG0340; EC 6.3.4.15): D1868_RS05560 (WP_156006353.1, 228 aa)
Not found in this genome: CypX (COG2124), BioW (COG1424), BioF (COG0156), BioA (COG0161), BioD (COG0132), BioB (COG0502)
